urate conversion to allantoin I in Schizocladia ischiensis
Subsystem of phaeogem Schizocladia ischiensis, a genome-scale metabolic model of Schizocladia ischiensis. It holds 3 reactions and 3 genes.

reaction | equation | compartment | EC | gene rule | PMID
Urate:oxygen oxidoreductase | urate + dioxygen + H2O => (S)-5-hydroxyisourate + hydrogen peroxide | cytosol | - | (S_ischiensis_contig35_10935_1) or (S_ischiensis_contig10_1347_1) | -
5-Hydroxyisourate amidohydrolase | (S)-5-hydroxyisourate + H2O => (S)-2-oxo-4-hydroxy-4-carboxy-5-ureidoimidazoline + H+ | cytosol | - | S_ischiensis_contig1_694_1 | -
rxn04456 | H+ + (S)-2-oxo-4-hydroxy-4-carboxy-5-ureidoimidazoline => (S)-(+)-allantoin + CO2 | cytosol | - | S_ischiensis_contig1_694_1 | -

Genes: S_ischiensis_contig1_694_1, S_ischiensis_contig35_10935_1, S_ischiensis_contig10_1347_1